Organism: Brachypodium distachyon
Source: MapMan bin assignment (PLAZA 5.0)

Genes assigned to this bin (1):
- LOC100837635 (dihydroorotate dehydrogenase (quinone), mitochondrial)

MapMan bin: Nucleotide metabolism > pyrimidines > de novo biosynthesis > dihydroorotate dehydrogenase
Identifier: 6.2.1.4
Parent bin: Nucleotide metabolism > pyrimidines > de novo biosynthesis
